Organism: Qipengyuania atrilutea. Proteins placed by automatic annotation (unreviewed entries).

Sub-pathway: iminoaspartate from L-aspartate (oxidase route)
Step 1 of 1: L-aspartate oxidase (EC 1.4.3.16). Genes: nadB (HUV48_07675, A0A850H2T8)
  L-aspartate + O2 = iminosuccinate + H2O2 [RHEA:25876]

Sub-pathway: quinolinate from L-kynurenine
Step 2 of 3: kynureninase (EC 3.7.1.3). Genes: kynU (HUV48_06570, A0A850GYK3)
  3-hydroxy-L-kynurenine + H2O = 3-hydroxyanthranilate + L-alanine + H(+) [RHEA:25143]
  L-kynurenine + H2O = anthranilate + L-alanine + H(+) [RHEA:16813]

Sub-pathway: quinolinate from iminoaspartate
Step 1 of 1: quinolinate synthase (EC 2.5.1.72). Genes: nadA (HUV48_08010, A0A850H6Z4)
  iminosuccinate + dihydroxyacetone phosphate = quinolinate + phosphate + 2 H2O + H(+) [RHEA:25888]

Sub-pathway: nicotinate D-ribonucleotide from quinolinate
Step 1 of 1: nicotinate-nucleotide diphosphorylase (carboxylating) (EC 2.4.2.19). Genes: nadC (HUV48_05755, A0A850H2V2)
  nicotinate beta-D-ribonucleotide + CO2 + diphosphate = quinolinate + 5-phospho-alpha-D-ribose 1-diphosphate + 2 H(+) [RHEA:12733]

Sub-pathway: deamido-NAD(+) from nicotinate D-ribonucleotide
Step 1 of 1: nicotinate-nucleotide adenylyltransferase (EC 2.7.7.18). Genes: nadD (HUV48_05235, A0A850H3F4)
  nicotinate beta-D-ribonucleotide + ATP + H(+) = deamido-NAD(+) + diphosphate [RHEA:22860]

Sub-pathway: NAD(+) from deamido-NAD(+) (L-Gln route)
Step 1 of 1: NAD(+) synthase (glutamine-hydrolyzing) (EC 6.3.5.1). Genes: nadE (HUV48_04420, A0A850GXG8)
  deamido-NAD(+) + L-glutamine + ATP + H2O = L-glutamate + AMP + diphosphate + NAD(+) + H(+) [RHEA:24384]

Pathway: NAD(+) biosynthesis (cofactor biosynthesis) in Qipengyuania atrilutea.
